GMP biosynthesis in Cohnella terricola

Class: Purine metabolism. Proteins placed by automatic annotation (unreviewed entries).

Sub-pathway: GMP from XMP (L-Gln route)
Step 1 of 1: GMP synthase (glutamine-hydrolyzing) (EC 6.3.5.2). Genes: guaA (FPZ45_04760, A0A559JTZ9)
  XMP + L-glutamine + ATP + H2O = GMP + L-glutamate + AMP + diphosphate + 2 H(+) [RHEA:11680]
